3-deoxy-D-manno-octulosonate biosynthesis in Psychroflexus sediminis

Class: Carbohydrate biosynthesis. Proteins placed by automatic annotation (unreviewed entries).

Sub-pathway: 3-deoxy-D-manno-octulosonate from D-ribulose 5-phosphate
Step 2 of 3: 3-deoxy-8-phosphooctulonate synthase (EC 2.5.1.55). Genes: SAMN04488027_10330 (A0A1G7V241)
  D-arabinose 5-phosphate + phosphoenolpyruvate + H2O = 3-deoxy-alpha-D-manno-2-octulosonate-8-phosphate + phosphate [RHEA:14053]
